Organism: Nocardia cyriacigeorgica GUH-2. Proteins placed by automatic annotation (unreviewed entries).

Sub-pathway: N-formimidoyl-L-glutamate from L-histidine
Step 1 of 3: histidine ammonia-lyase (EC 4.3.1.3). Genes: hutH (NOCYR_0194, H6R7L6)
  L-histidine = trans-urocanate + NH4(+) [RHEA:21232]
Step 2 of 3: urocanate hydratase (EC 4.2.1.49). Genes: hutU (NOCYR_0203, H6R7M3)
  4-imidazolone-5-propanoate = trans-urocanate + H2O [RHEA:13101]
Step 3 of 3: imidazolonepropionase (EC 3.5.2.7). Genes: hutI (NOCYR_0190, H6R7L3)
  4-imidazolone-5-propanoate + H2O = N-formimidoyl-L-glutamate [RHEA:23660]

Sub-pathway: L-glutamate from N-formimidoyl-L-glutamate (hydrolase route)
Step 1 of 1: formimidoylglutamase (EC 3.5.3.8). Genes: hutG (NOCYR_0189, H6R7L2)
  N-formimidoyl-L-glutamate + H2O = formamide + L-glutamate [RHEA:22492]

Pathway: L-histidine degradation into L-glutamate (amino-acid degradation) in Nocardia cyriacigeorgica GUH-2.
